Organism: Palleronia sediminis. Proteins placed by automatic annotation (unreviewed entries).

Sub-pathway: L-ornithine and urea from L-arginine
Step 1 of 1: arginase (EC 3.5.3.1). Genes: rocF (E2L08_03080, A0A4R6AHG7)
  L-arginine + H2O = urea + L-ornithine [RHEA:20569]

Pathway: urea cycle (nitrogen metabolism) in Palleronia sediminis.
